ent-kaurene biosynthesis I

Organism: Beta vulgaris subsp. vulgaris
Source: SugarbeetCyc enzyme list, placed on PMN pathways by enzyme name (computationally predicted pathway/genome database)

Reaction steps:
1. geranylgeranyl diphosphate => (-)-ent-copalyl diphosphate (EC 5.5.1.13; 5.5.1.13-RXN)
   enzyme: ent-copalyl diphosphate synthase, encoded by BV7_161040_XFKW
2. (-)-ent-copalyl diphosphate => diphosphate + ent-kaurene (EC 4.2.3.19; 4.2.3.19-RXN)
   enzyme: ent-kaurene synthase, encoded by BV9_216050_KYEQ

Genes (2): BV7_161040_XFKW, BV9_216050_KYEQ

Identifier: PWY-5032
Pathway class: Gibberellin and Gibberellin Precursor Biosynthesis
Part of: superpathway of gibberellin GA12 biosynthesis
Linked pathways: ent-kaurene -> GA12 biosynthesis
Evidence in the reference record: experimental

Summary (from the reference record of this pathway):
General information: The biosynthesis of ent-kaurene represents the first committed step in the biosynthesis of gibberellins in the terpenoid biosynthesis. As diterpenoids, gibberellins are synthesized from the geranylgeranyl diphosphate (GGPP), which is also an essential precursor in the biosynthesis of several isoprenoids necessary for plant growth and development such as carotenoids, prenyl quinines, chlorophylls and formation of geranygeranylated proteins. GGPP synthase catalyzes the condensation of IPP (originating, in plants, from the plastidic methylerythritol phosphate pathway I) with an allylic prenyl diphosphate FPP to give GGPP. Cyclization of the linear GGPP to the tetracyclic ent-kaurene occurs in two steps; first GGPP is converted to the bicyclic compound ent-copalyl diphosphate by an enzyme called copalyl diphosphate synthase (CPS) which is then converted to ent-kaurene by an ent-kaurene synthase (KS). In Arabidopsis, these enzymes have been shown to be localized in plastids. In the fungi Gibberella fujikuroi and Phaeosphaeria spp. CPS and KS activities reside in the same protein, albeit in separate catalytic sites [PMID 9268298, 10644675, 10803977]. In plants, however, both activities are carried by two separate enzymes. In Arabidopsis CPS transcripts are present in much lower quantities than those of KS transcripts, indicating that CPS may act as a bottle-neck regulator functioning as a branch point in terpenoid biosynthesis, and committing to the synthesis of ent-kaurenoids and GAs.
